Isoprenoid biosynthesis in Candidatus Hoaglandella endobia

Genome GCF_900044015.1 (Gammaproteobacteria); 1 of 18 orthologous groups present.

- GpsA, Glycerol-3-phosphate dehydrogenase (COG0240; EC 1.1.1.94): A4A70_RS01045 (WP_067567684.1, 340 aa)
  (1) sn-glycerol 3-phosphate + NAD(+) = dihydroxyacetone phosphate + NADH + H(+). (2) sn-glycerol 3-phosphate + NADP(+) = dihydroxyacetone phosphate + NADPH + H(+)
Not found in this genome: GlpA (COG0578), DAK1 (COG2376), GldA (COG0371), PksG (COG3425), HMG1 (COG1257), ERG12 (COG1577), ERG8 (COG3890), MVD1 (COG3407), Idi (COG1443), LldD (COG1304), Dxr (COG0743), IspA (COG0142), IspD (COG1211), IspE (COG1947), IspF (COG0245), IspG (COG0821), IspH (COG0761)
